A KEGG organism pathway
Organism: Echinops telfairi (small Madagascar hedgehog) (Eukaryotes > Animals > Mammals > other Eutheria)
Projected from a reference pathway through KEGG orthologs, so not all of it need apply to this organism.

Interactions and regulation (reference wiring, genes placed by orthology)
101649025 [GSTP]/101649339 [GSTP]/101652001 [GSTP] has lost its interaction with 2-Amino-1-methyl-6-phenylimidazo[4,5-b]pyridine.
CDKN1B has lost its interaction with the complex of CDK2 + CCNE1/CCNE2.
The complex of CDK2 + CCNE1/CCNE2 phosphorylates RB1.
NKX3-1 has lost its interaction with AKT2/AKT1/AKT3.
AKT2/AKT1/AKT3 activates MDM2, CHUK/IKBKB/IKBKG and MTOR by phosphorylation.
AKT2/AKT1/AKT3 inhibits CASP9, BAD, FOXO1, CDKN1A, CDKN1B and GSK3B by phosphorylation.
CHUK/IKBKB/IKBKG phosphorylates NFKBIA.
MDM2 inhibits TP53/101647784 [TP53].
GSK3B inhibits ATF4 group (ATF4, CREB1, CREB5, CREB3L1, CREB3, CREB3L2, CREB3L4, CREB3L3) and CTNNB1 by phosphorylation.
ATF4 group inhibits CREBBP/EP300.
CREBBP/EP300 has lost its interaction with TP53/101647784 [TP53].
CTNNB1 inhibits CREBBP/EP300.
CTNNB1 activates TCF7 group (TCF7, TCF7L1, TCF7L2, LEF1).
TCF7 group induces expression of CCND1.
E2F1/E2F2/E2F3 dissociates from RB1.
EGF group (EGF, PDGFA, PDGFB, INS, PDGFC, PDGFD, IGF1, TGFA) activates EGFR group (EGFR, FGFR1, PDGFRA, ERBB2, INSRR, IGF1R, PDGFRB, FGFR2).
EGFR group activates PIK3CD group (PIK3CD, PIK3CA, PIK3CB, PIK3R1, PIK3R2, 101657368 [PIK3R1_2_3]) and GRB2.
PIK3CD group activates PDPK1 and AKT2/AKT1/AKT3 via Phosphatidylinositol-3,4,5-trisphosphate.
PDPK1 activates AKT2/AKT1/AKT3 by phosphorylation.
GRB2 activates SOS2/SOS1.
SOS2/SOS1 activates HRAS group (HRAS, KRAS, NRAS, 101649328 [NRAS]).
HRAS group activates BRAF/RAF1/ARAF.
BRAF/RAF1/ARAF activates MAP2K1/MAP2K2 by phosphorylation.
MAP2K1/MAP2K2 activates MAPK3/MAPK1 by phosphorylation.
MAPK3/MAPK1 acts indirectly on AR.
NFKB1/RELA dissociates from NFKBIA.
NFKB1/RELA induces expression of BCL2.
Dihydrotestosterone activates the complex of AR + HSP90AA1 group (HSP90AA1, HSP90AB1, HSP90B1, 101650153 [HSP90A], 101656459 [HSP90B]).
The complex of AR + HSP90AA1 group activates AR.
Testosterone activates the complex of AR + HSP90AA1 group.
Progesterone/Flutamide/Estradiol-17beta activates the complex of AR + HSP90AA1 group.

Genes
PIK3CD (101640675): phosphatidylinositol 4,5-bisphosphate 3-kinase catalytic subunit delta isoform [K00922; EC 2.7.1.153]
PIK3CA (101641853): phosphatidylinositol 4,5-bisphosphate 3-kinase catalytic subunit alpha isoform [K00922; EC 2.7.1.153]
PIK3CB (101654217): phosphatidylinositol 4,5-bisphosphate 3-kinase catalytic subunit beta isoform [K00922; EC 2.7.1.153]
PLAT (101656384): tissue-type plasminogen activator [K01343; EC 3.4.21.68]
PLAU (101644662): urokinase-type plasminogen activator [K01348; EC 3.4.21.73]
101656613: stromelysin-1 [K01394; EC 3.4.24.17]
101657229: stromelysin-2 [K01394; EC 3.4.24.17]
MMP9 (101662935): matrix metalloproteinase-9 [K01403; EC 3.4.24.35]
CTNNB1 (101656388): catenin beta-1 [K02105]
BAD (101658729): bcl2-associated agonist of cell death [K02158]
BCL2 (101659722): apoptosis regulator Bcl-2 [K02161]
CDK2 (101642843): cyclin-dependent kinase 2 isoform X2 [K02206; EC 2.7.11.22]
NFKB1 (101662652): nuclear factor NF-kappa-B p105 subunit isoform X1 [K02580]
TCF7 (101657040): transcription factor 7 isoform X2 [K02620]
PIK3R1 (101655654): phosphatidylinositol 3-kinase regulatory subunit alpha isoform X1 [K02649]
101657368: phosphoinositide-3-kinase regulatory subunit alpha/beta/delta [K02649]
PIK3R2 (101659995): phosphatidylinositol 3-kinase regulatory subunit beta [K02649]
HRAS (101663997): GTPase HRas isoform X1 [K02833]
GSK3B (101657537): glycogen synthase kinase-3 beta isoform X1 [K03083; EC 2.7.11.26]
SOS2 (101646109): son of sevenless homolog 2 [K03099]
SOS1 (101649001): son of sevenless homolog 1 isoform X1 [K03099]
HSP90AA1 (101639274): heat shock protein HSP 90-alpha [K04079]
HSP90AB1 (101649746): heat shock protein HSP 90-beta [K04079]
101650153: LOW QUALITY PROTEIN: heat shock protein HSP 90-beta-like [K04079]
EGF (101645300): pro-epidermal growth factor [K04357]
PDGFA (101657212): platelet-derived growth factor subunit A [K04359]
EGFR (101652848): epidermal growth factor receptor [K04361; EC 2.7.10.1]
FGFR1 (101650479): fibroblast growth factor receptor 1 isoform X1 [K04362; EC 2.7.10.1]
PDGFRA (101663213): platelet-derived growth factor receptor alpha [K04363; EC 2.7.10.1]
GRB2 (101660259): growth factor receptor-bound protein 2 isoform X1 [K04364]
BRAF (101657046): serine/threonine-protein kinase B-raf isoform X3 [K04365; EC 2.7.11.1]
RAF1 (101656360): RAF proto-oncogene serine/threonine-protein kinase isoform X3 [K04366; EC 2.7.11.1]
MAP2K1 (101650474): dual specificity mitogen-activated protein kinase kinase 1 [K04368; EC 2.7.12.2]
MAP2K2 (101643986): dual specificity mitogen-activated protein kinase kinase 2 [K04369; EC 2.7.12.2]
MAPK3 (101648971): mitogen-activated protein kinase 3 [K04371; EC 2.7.11.24]
MAPK1 (101661786): mitogen-activated protein kinase 1 [K04371; EC 2.7.11.24]
ATF4 (101650311): cyclic AMP-dependent transcription factor ATF-4 [K04374]
IL1R2 (101661183): interleukin-1 receptor type 2 [K04387]
CASP9 (101659735): caspase-9 [K04399; EC 3.4.22.62]
101647784: LOW QUALITY PROTEIN: cellular tumor antigen p53-like [K04451]
TP53 (101656530): cellular tumor antigen p53 [K04451]
AKT2 (101643102): RAC-beta serine/threonine-protein kinase [K04456; EC 2.7.11.1]
AKT1 (101649881): RAC-alpha serine/threonine-protein kinase [K04456; EC 2.7.11.1]
AKT3 (101655315): RAC-gamma serine/threonine-protein kinase isoform X1 [K04456; EC 2.7.11.1]
CHUK (101649582): inhibitor of nuclear factor kappa-B kinase subunit alpha [K04467; EC 2.7.11.10]
TCF7L1 (101655177): transcription factor 7-like 1 [K04490]
TCF7L2 (101657493): transcription factor 7-like 2 isoform X1 [K04491]
LEF1 (101645834): lymphoid enhancer-binding factor 1 [K04492]
CREBBP (101641939): CREB-binding protein [K04498; EC 2.3.1.48]
EP300 (101647070): histone acetyltransferase p300 isoform X2 [K04498; EC 2.3.1.48]
CCND1 (101657154): G1/S-specific cyclin-D1 [K04503]
INS (101641705): insulin [K04526]
GRM1 (101644342): metabotropic glutamate receptor 1 isoform X1 [K04603]
GRM5 (101659445): metabotropic glutamate receptor 5 [K04604]
NFKBIA (101656238): NF-kappa-B inhibitor alpha [K04734]
RELA (101663870): transcription factor p65 [K04735]
ERBB2 (101647544): receptor tyrosine-protein kinase erbB-2 [K05083; EC 2.7.10.1]
INSRR (101646846): insulin receptor-related protein isoform X1 [K05086; EC 2.7.10.1]
IGF1R (101643319): insulin-like growth factor 1 receptor [K05087; EC 2.7.10.1]
PDGFRB (101650381): platelet-derived growth factor receptor beta isoform X1 [K05089; EC 2.7.10.1]
FGFR2 (101658234): fibroblast growth factor receptor 2 isoform X4 [K05093; EC 2.7.10.1]
PDGFC (101647643): platelet-derived growth factor C [K05450]
PDGFD (101654830): platelet-derived growth factor D isoform X1 [K05450]
IGF1 (101644114): insulin-like growth factor I isoform X2 [K05459]
CREB1 (101646557): cyclic AMP-responsive element-binding protein 1 isoform X1 [K05870]
PDPK1 (101661509): 3-phosphoinositide-dependent protein kinase 1 [K06276; EC 2.7.11.1]
RB1 (101646101): retinoblastoma-associated protein isoform X5 [K06618]
E2F3 (101646404): transcription factor E2F3 [K06620]
CDKN1B (101641071): cyclin-dependent kinase inhibitor 1B [K06624]
CDKN1A (101660587): cyclin-dependent kinase inhibitor 1 [K06625]
CCNE1 (101649401): G1/S-specific cyclin-E1 isoform X1 [K06626]
CCNE2 (101651720): G1/S-specific cyclin-E2 [K06626]
MDM2 (101658440): E3 ubiquitin-protein ligase Mdm2 isoform X1 [K06643; EC 2.3.2.27]
FOXO1 (101661221): forkhead box protein O1 [K07201]
MTOR (101664135): serine/threonine-protein kinase mTOR isoform X1 [K07203; EC 2.7.11.1]
IKBKB (101657011): inhibitor of nuclear factor kappa-B kinase subunit beta [K07209; EC 2.7.11.10]
IKBKG (101648136): NF-kappa-B essential modulator isoform X1 [K07210]
KRAS (101639926): GTPase KRas isoform X3 [K07827]
101649328: GTPase NRas-like [K07828]
NRAS (101653520): GTPase NRas [K07828]
AR (101648320): androgen receptor [K08557]
TGFA (101659761): protransforming growth factor alpha [K08774]
ARAF (101648298): serine/threonine-protein kinase A-Raf isoform X1 [K08845; EC 2.7.11.1]
CREB5 (101648034): cyclic AMP-responsive element-binding protein 5 isoform X2 [K09047]
CREB3L1 (101639977): cyclic AMP-responsive element-binding protein 3-like protein 1 [K09048]
CREB3 (101648900): cyclic AMP-responsive element-binding protein 3 isoform X1 [K09048]
CREB3L2 (101653565): cyclic AMP-responsive element-binding protein 3-like protein 2 [K09048]
CREB3L4 (101654039): cyclic AMP-responsive element-binding protein 3-like protein 4 isoform X3 [K09048]
CREB3L3 (101654666): cyclic AMP-responsive element-binding protein 3-like protein 3 isoform X2 [K09048]
ZEB1 (101649383): zinc finger E-box-binding homeobox 1 [K09299]
NKX3-1 (101657224): homeobox protein Nkx-3.1 [K09348]
E2F2 (101661819): transcription factor E2F2 [K09389]
ERG (101656939): transcriptional regulator ERG isoform X1 [K09435]
HSP90B1 (101642841): endoplasmin [K09487]
101656459: LOW QUALITY PROTEIN: endoplasmin-like [K09487]
TMPRSS2 (101649024): transmembrane protease serine 2 [K09633; EC 3.4.21.122]
SRD5A2 (101660079): 3-oxo-5-alpha-steroid 4-dehydrogenase 2 [K12344; EC 1.3.1.22]
101640916: folate receptor gamma-like isoform X2 [K13649]
101641226: folate receptor beta [K13649]
101664149: glutamate carboxypeptidase 2 [K14592; EC 3.4.17.21]
SLC19A1 (101661355): solute carrier family 19 (folate transporter), member 1 [K14609]
SLC46A1 (101655248): MFS transporter, PCFT/HCP family, solute carrier family 46 (folate transporter), member 1 [K14613]
ETV5 (101651822): ETS translocation variant 5 [K15593]
SPINT1 (101663649): Kunitz-type protease inhibitor 1 [K15619]
PDGFB (101642424): platelet-derived growth factor subunit B [K17386]
E2F1 (101660509): transcription factor E2F1 [K17454]
101649025: glutathione S-transferase P-like [K23790; EC 2.5.1.18]
101649339: glutathione S-transferase P [K23790; EC 2.5.1.18]
101652001: glutathione S-transferase P-like [K23790; EC 2.5.1.18]

The pathway described above: Prostate cancer - Echinops telfairi (small Madagascar hedgehog)
KEGG pathway etf05215
Class: Human Diseases > Cancer: specific types

Prostate cancer constitutes a major health problem in Western countries. It is the most frequently diagnosed cancer among men and the second leading cause of male cancer deaths. The identification of key molecular alterations in prostate-cancer cells implicates carcinogen defenses (GSTP1), growth-factor-signaling pathways (NKX3.1, PTEN, and p27), and androgens (AR) as critical determinants of the phenotype of prostate-cancer cells. Glutathione S-transferases (GSTP1) are detoxifying enzymes. Cells of prostatic intraepithelial neoplasia, devoid of GSTP1, undergo genomic damage mediated by carcinogens. NKX3.1, PTEN, and p27 regulate the growth and survival of prostate cells in the normal prostate. Inadequate levels of PTEN and NKX3.1 lead to a reduction in p27 levels and to increased proliferation and decreased apoptosis. Androgen receptor (AR) is a transcription factor that is normally activated by its androgen ligand. During androgen withdrawal therapy, the AR signal transduction pathway also could be activated by amplification of the AR gene, by AR gene mutations, or by altered activity of AR coactivators. Through these mechanisms, tumor cells lead to the emergence of androgen-independent prostate cancer.
